Pathway: Histidine metabolism - Alloactinosynnema sp. L-07
KEGG pathway alo00340
Organism: Alloactinosynnema sp. L-07 (Prokaryotes > Bacteria > Actinomycetota > Alloactinosynnema)
Projected from a reference pathway through KEGG orthologs, so not all of it need apply to this organism.
Class: Metabolism > Amino acid metabolism

Histidine biosynthesis, PRPP => histidine (module M00026, complete in this genome):
1) 5-Phospho-alpha-D-ribose 1-diphosphate <=> 1-(5-Phospho-D-ribosyl)-ATP. 1-(5-Phospho-D-ribosyl)-ATP + Diphosphate <=> ATP + 5-Phospho-alpha-D-ribose 1-diphosphate (R01071, EC 2.4.2.17). Catalysed by ATP phosphoribosyltransferase: CRK56411.
2) 1-(5-Phospho-D-ribosyl)-ATP => Phosphoribosyl-AMP. 1-(5-Phospho-D-ribosyl)-ATP + H2O <=> Phosphoribosyl-AMP + Diphosphate (R04035, EC 3.6.1.31). Catalysed by phosphoribosyl-ATP pyrophosphohydrolase: CRK56410.
3) Phosphoribosyl-AMP => 5-(5-Phospho-D-ribosylaminoformimino)-1-(5-phosphoribosyl)-imidazole-4-carboxamide. Phosphoribosyl-AMP + H2O <=> 5-(5-Phospho-D-ribosylaminoformimino)-1-(5-phosphoribosyl)-imidazole-4-carboxamide (R04037, EC 3.5.4.19). Catalysed by phosphoribosyl-AMP cyclohydrolase: CRK58804.
4) 5-(5-Phospho-D-ribosylaminoformimino)-1-(5-phosphoribosyl)-imidazole-4-carboxamide <=> N-(5'-Phospho-D-1'-ribulosylformimino)-5-amino-1-(5''-phospho-D-ribosyl)-4-imidazolecarboxamide (R04640, EC 5.3.1.16). Catalysed by phosphoribosyl isomerase A: CRK58823.
5) N-(5'-Phospho-D-1'-ribulosylformimino)-5-amino-1-(5''-phospho-D-ribosyl)-4-imidazolecarboxamide => D-erythro-1-(Imidazol-4-yl)glycerol 3-phosphate. N-(5'-Phospho-D-1'-ribulosylformimino)-5-amino-1-(5''-phospho-D-ribosyl)-4-imidazolecarboxamide + L-Glutamine <=> D-erythro-1-(Imidazol-4-yl)glycerol 3-phosphate + 1-(5'-Phosphoribosyl)-5-amino-4-imidazolecarboxamide + L-Glutamate (R04558, EC 4.3.2.10). Catalysed by imidazole glycerol-phosphate synthase subunit HisF: CRK58806; imidazole glycerol-phosphate synthase subunit HisH: CRK58825.
6) D-erythro-1-(Imidazol-4-yl)glycerol 3-phosphate => 3-(Imidazol-4-yl)-2-oxopropyl phosphate. D-erythro-1-(Imidazol-4-yl)glycerol 3-phosphate <=> 3-(Imidazol-4-yl)-2-oxopropyl phosphate + H2O (R03457, EC 4.2.1.19). Catalysed by imidazoleglycerol-phosphate dehydratase: CRK58834.
7) 3-(Imidazol-4-yl)-2-oxopropyl phosphate <=> L-Histidinol phosphate. L-Histidinol phosphate + 2-Oxoglutarate <=> 3-(Imidazol-4-yl)-2-oxopropyl phosphate + L-Glutamate (R03243, EC 2.6.1.9). Catalysed by histidinol-phosphate aminotransferase: CRK58835, CRK60941, CRK61828.
8) L-Histidinol phosphate => L-Histidinol. L-Histidinol phosphate + H2O <=> L-Histidinol + Orthophosphate (R03013, EC 3.1.3.15). Catalysed by histidinol-phosphatase: CRK59770.
9) L-Histidinol => L-Histidinal. L-Histidinol + NAD+ <=> L-Histidinal + NADH + H+ (R03012, EC 1.1.1.23). Catalysed by histidinol dehydrogenase: CRK58836.
10) L-Histidinal => L-Histidine. L-Histidinal + H2O + NAD+ <=> L-Histidine + NADH + H+ (R01163, EC 1.1.1.23). Catalysed by histidinol dehydrogenase: CRK58836.

Histidine degradation, histidine => N-formiminoglutamate => glutamate (module M00045, partly present):
1) L-Histidine => Urocanate. L-Histidine <=> Urocanate + Ammonia (R01168, EC 4.3.1.3). Catalysed by histidine ammonia-lyase: CRK59661.
2) Urocanate => 4-Imidazolone-5-propanoate. 4-Imidazolone-5-propanoate <=> Urocanate + H2O (R02914, EC 4.2.1.49). Catalysed by urocanate hydratase: CRK59660.
3) 4-Imidazolone-5-propanoate => N-Formimino-L-glutamate. 4-Imidazolone-5-propanoate + H2O <=> N-Formimino-L-glutamate (R02288, EC 3.5.2.7). Catalysed by imidazolonepropionase: CRK59657.
4) N-Formimino-L-glutamate => N-Formyl-L-glutamate. Reaction R02286. No gene is listed for this step.
5) N-Formyl-L-glutamate => L-Glutamate. Reaction R00525. No gene is listed for this step.

Ergothioneine biosynthesis, bacteria, histidine => ergothioneine (module M01062, partly present):
1) L-Glutamate + L-Cysteine => gamma-L-Glutamyl-L-cysteine. ATP + L-Glutamate + L-Cysteine <=> ADP + Orthophosphate + gamma-L-Glutamyl-L-cysteine (R00894, EC 6.3.2.2). Catalysed by glutamate---cysteine ligase: CRK56187, CRK57355.
2) New starting compound: L-Histidine => Hercynine. L-Histidine + 3 S-Adenosyl-L-methionine + H+ <=> Hercynine + 3 S-Adenosyl-L-homocysteine (R01169, EC 2.1.1.44). Catalysed by L-histidine Nalpha-methyltransferase: CRK56189.
3) gamma-L-Glutamyl-L-cysteine + Hercynine => gamma-L-Glutamyl-S-(hercyn-2-yl)-L-cysteine S-oxide. Hercynine + gamma-L-Glutamyl-L-cysteine + Oxygen <=> gamma-L-Glutamyl-S-(hercyn-2-yl)-L-cysteine S-oxide + H2O (R11013, EC 1.14.99.50). Catalysed by gamma-glutamyl hercynylcysteine S-oxide synthase: CRK56188.
4) gamma-L-Glutamyl-S-(hercyn-2-yl)-L-cysteine S-oxide => S-(Hercyn-2-yl)-L-cysteine S-oxide. Reaction R11021. No gene is listed for this step.
5) S-(Hercyn-2-yl)-L-cysteine S-oxide => Ergothioneine. Reaction R11023. No gene is listed for this step.

Further reactions:
- Imidazole-4-acetaldehyde => Imidazole-4-acetate. Imidazole-4-acetaldehyde + NAD+ + H2O <=> Imidazole-4-acetate + NADH + H+ (R04065, EC 1.2.1.3). Catalysed by aldehyde dehydrogenase (NAD+): CRK55372, CRK59560, CRK59835.
- N-Methylhistamine => Methylimidazole acetaldehyde. N-Methylhistamine + H2O + Oxygen <=> Methylimidazole acetaldehyde + Ammonia + Hydrogen peroxide (R04674, EC 1.4.3.4). Catalysed by monoamine oxidase: CRK58329.

Modules complete in this genome:
- Histidine biosynthesis, PRPP => histidine (M00026)
